Organism: Elaeis guineensis
Source: MapMan bin assignment (PLAZA 5.0)

Genes assigned to this bin (1):
- p5.00_sc00139_p0026

MapMan bin: Vesicle trafficking > post-Golgi trafficking > target membrane fusion > regulation > regulatory protein (VPS45)
Identifier: 22.3.5.2.1
Parent bin: Vesicle trafficking > post-Golgi trafficking > target membrane fusion > regulation
